One subsystem of 2607663.3 (emmamglass/ProbioticsAndWomensHealth), a genome-scale metabolic model of Yersinia canariae: 4 reactions and 1 gene.
The model file names no subsystems; reactions are grouped by the subsystem or pathway that their identifiers have in BiGG, VMH, KEGG or MetaCyc, so a group may be only a fragment of its pathway.
Gene identifiers with a prefix, such as mmed:Mame_02037, appear to be sequence matches in KEGG and can belong to other species.

reaction | equation | compartment | EC | gene rule | PMID
Glycochenodeoxycholate amidohydrolase | Glycochenodeoxycholate + H2O <=> Chenodiol + Glycine | cytosol | 3.5.1.24 | mmed:Mame_02037 | -
Glycocholate amidohydrolase | Glycocholate + H2O <=> Cholate + Glycine | cytosol | 3.5.1.24 | mmed:Mame_02037 | -
Taurocholate amidohydrolase | Taurocholate + H2O <=> Taurine + Cholate | cytosol | 3.5.1.24 | mmed:Mame_02037 | -
chenodeoxycholoyltaurine amidohydrolase | Taurochenodeoxycholate + H2O <=> Taurine + Chenodiol | cytosol | 3.5.1.24, 3.5.1.74 | mmed:Mame_02037 | -

Subsystem: Primary bile acid biosynthesis